Glycerophospholipid metabolism in Croceibacterium xixiisoli

Class: Membrane lipid metabolism. Proteins placed by automatic annotation (unreviewed entries).

Member: glycerol-3-phosphate dehydrogenase [NAD(P)(+)] (EC 1.1.1.94); glycerol-3-phosphate dehydrogenase (NAD(+)) (EC 1.1.1.8). Genes: gpsA (GRI97_09630, A0A6I4TX87)
  sn-glycerol 3-phosphate + NAD(+) = dihydroxyacetone phosphate + NADH + H(+) [RHEA:11092]
  sn-glycerol 3-phosphate + NADP(+) = dihydroxyacetone phosphate + NADPH + H(+) [RHEA:11096]
